Glyoxylate cycle in Sphingobium ummariense RL-3

Class: Carbohydrate metabolism. Proteins placed by automatic annotation (unreviewed entries).

Sub-pathway: (S)-malate from isocitrate
Step 2 of 2: malate synthase (EC 2.3.3.9). Genes: glcB (M529_10360, T0J2L9)
  glyoxylate + acetyl-CoA + H2O = (S)-malate + CoA + H(+) [RHEA:18181]
